# Photosynthesis > photophosphorylation > photosystem I > PS-I complex > component PsaL

Organism: Tripterygium wilfordii
Source: MapMan bin assignment (PLAZA 5.0)

Genes assigned to this bin (2):
- TWI18G1321
- TWI36G1337

Identifier: 1.1.4.2.12
Parent bin: Photosynthesis > photophosphorylation > photosystem I > PS-I complex
